Spermidine biosynthesis in Colwellia psychrerythraea 34H

Class: Amine and polyamine biosynthesis. Proteins placed by automatic annotation (unreviewed entries).

Sub-pathway: spermidine from putrescine
Step 1 of 1: spermidine synthase (EC 2.5.1.16). Genes: speE (CPS_4189, Q47WI2)
  S-adenosyl 3-(methylsulfanyl)propylamine + putrescine = S-methyl-5'-thioadenosine + spermidine + H(+) [RHEA:12721]
